# Porphyrin metabolism - Komagataeibacter sucrofermentans
KEGG pathway ksu00860
Organism: Komagataeibacter sucrofermentans (Prokaryotes > Bacteria > Alphaproteobacteria > Komagataeibacter)
Genes are placed on KEGG's reference pathway by orthology. The organism may not use every step.
Class: Metabolism > Metabolism of cofactors and vitamins

Cobalamin biosynthesis, cobyrinate a,c-diamide => cobalamin (module M00122, complete in this genome)
(1) Cob(II)yrinate a,c diamide => Adenosyl cobyrinate a,c diamide. 2 ATP + 2 Cob(II)yrinate a,c diamide + [Reduced NADPH---hemoprotein reductase] <=> 2 Triphosphate + 2 Adenosyl cobyrinate a,c diamide + [Oxidized NADPH---hemoprotein reductase] (R12184, EC 2.5.1.17). Catalysed by cob(I)alamin adenosyltransferase: ACM0P6_05570; cob(I)alamin adenosyltransferase: cobO (ACM0P6_06545).
(2) Adenosyl cobyrinate a,c diamide => Adenosyl cobyrinate hexaamide. Adenosyl cobyrinate a,c diamide + 4 L-Glutamine + 4 ATP + 4 H2O <=> Adenosyl cobyrinate hexaamide + 4 L-Glutamate + 4 Orthophosphate + 4 ADP (R05225, EC 6.3.5.10). Catalysed by adenosylcobyric acid synthase: ACM0P6_06540.
(3) Adenosyl cobyrinate hexaamide => Adenosyl cobinamide. ATP + Adenosyl cobyrinate hexaamide + (R)-1-Aminopropan-2-ol <=> ADP + Orthophosphate + Adenosyl cobinamide (R07302, EC 6.3.1.10). Catalysed by adenosylcobinamide-phosphate synthase: cbiB (ACM0P6_06530).
(4) Adenosyl cobinamide => Adenosyl cobinamide phosphate. Adenosyl cobinamide + ATP <=> Adenosyl cobinamide phosphate + ADP (R05221, EC 2.7.1.156). Catalysed by adenosylcobinamide kinase / adenosylcobinamide-phosphate guanylyltransferase: cobU (ACM0P6_06550). Alternatively: Adenosyl cobinamide + GTP <=> Adenosyl cobinamide phosphate + GDP (R06558, EC 2.7.1.156). Catalysed by adenosylcobinamide kinase / adenosylcobinamide-phosphate guanylyltransferase: cobU.
Alternative to steps 3-4: Adenosyl cobyrinate hexaamide => Adenosyl cobinamide phosphate. Adenosyl cobyrinate hexaamide + D-1-Aminopropan-2-ol O-phosphate + ATP <=> Adenosyl cobinamide phosphate + ADP + Orthophosphate (R06529, EC 6.3.1.10). Catalysed by adenosylcobinamide-phosphate synthase: cbiB.
(5) Adenosyl cobinamide phosphate => Adenosine-GDP-cobinamide. Adenosyl cobinamide phosphate + GTP <=> Adenosine-GDP-cobinamide + Diphosphate (R05222, EC 2.7.7.62). Catalysed by adenosylcobinamide kinase / adenosylcobinamide-phosphate guanylyltransferase: cobU.
(6) New starting compound: Dimethylbenzimidazole => N1-(5-Phospho-alpha-D-ribosyl)-5,6-dimethylbenzimidazole. Nicotinate D-ribonucleotide + Dimethylbenzimidazole <=> Nicotinate + N1-(5-Phospho-alpha-D-ribosyl)-5,6-dimethylbenzimidazole + H+ (R04148, EC 2.4.2.21). Catalysed by nicotinate-nucleotide--dimethylbenzimidazole phosphoribosyltransferase: cobT (ACM0P6_06555).
(7) N1-(5-Phospho-alpha-D-ribosyl)-5,6-dimethylbenzimidazole => alpha-Ribazole. N1-(5-Phospho-alpha-D-ribosyl)-5,6-dimethylbenzimidazole + H2O <=> alpha-Ribazole + Orthophosphate (R04594, EC 3.1.3.73). Catalysed by alpha-ribazole phosphatase: ACM0P6_06565, ACM0P6_09895.
(8) Adenosine-GDP-cobinamide + alpha-Ribazole => Cobamide coenzyme. Cobamide coenzyme + GMP <=> Adenosine-GDP-cobinamide + alpha-Ribazole (R05223, EC 2.7.8.26). Catalysed by adenosylcobinamide-GDP ribazoletransferase: cobS (ACM0P6_06560).

Cobalamin biosynthesis, anaerobic, uroporphyrinogen III => sirohydrochlorin => cobyrinate a,c-diamide (module M00924, partly present)
(1) Uroporphyrinogen III => Precorrin 2. 2 S-Adenosyl-L-methionine + Uroporphyrinogen III <=> 2 S-Adenosyl-L-homocysteine + Precorrin 2 (R03194, EC 2.1.1.107). Catalysed by uroporphyrin-III C-methyltransferase / precorrin-2 dehydrogenase / sirohydrochlorin ferrochelatase: cysG (ACM0P6_08325).
(2) Precorrin 2 => Sirohydrochlorin. Precorrin 2 + NAD+ <=> Sirohydrochlorin + NADH + H+ (R03947, EC 1.3.1.76). Catalysed by uroporphyrin-III C-methyltransferase / precorrin-2 dehydrogenase / sirohydrochlorin ferrochelatase: cysG.
(3) Sirohydrochlorin => Cobalt-sirohydrochlorin. Reaction R05807. No gene is listed for this step.
(4) Cobalt-sirohydrochlorin => Cobalt-factor III. Cobalt-sirohydrochlorin + S-Adenosyl-L-methionine <=> Cobalt-factor III + S-Adenosyl-L-homocysteine (R05808, EC 2.1.1.151). Catalysed by precorrin-2/cobalt-factor-2 C20-methyltransferase: ACM0P6_10425.
(5) Cobalt-factor III => Cobalt-precorrin 4. S-Adenosyl-L-methionine + Cobalt-factor III + Reduced acceptor <=> S-Adenosyl-L-homocysteine + Cobalt-precorrin 4 + Acceptor (R11580, EC 2.1.1.272). Catalysed by precorrin-3B C17-methyltransferase / cobalt-factor III methyltransferase: cobJ (ACM0P6_10420).
(6) Cobalt-precorrin 4 => Cobalt-precorrin 5A. Cobalt-precorrin 4 + S-Adenosyl-L-methionine <=> Cobalt-precorrin 5A + S-Adenosyl-L-homocysteine (R05810, EC 2.1.1.271). Catalysed by precorrin-4/cobalt-precorrin-4 C11-methyltransferase: cobM (ACM0P6_10400).
(7) Cobalt-precorrin 5A => Cobalt-precorrin 5B. Cobalt-precorrin 5A + H2O <=> Cobalt-precorrin 5B + Acetaldehyde (R07772, EC 3.7.1.12). Catalysed by cobalt-precorrin 5A hydrolase: ACM0P6_10405.
(8) Cobalt-precorrin 5B => Cobalt-precorrin 6. Cobalt-precorrin 5B + S-Adenosyl-L-methionine <=> Cobalt-precorrin 6 + S-Adenosyl-L-homocysteine (R07773, EC 2.1.1.195). Catalysed by cobalt-precorrin-5B (C1)-methyltransferase: ACM0P6_10395.
(9) Cobalt-precorrin 6 => Cobalt-dihydro-precorrin 6. Cobalt-precorrin 6 + NADH + H+ <=> Cobalt-dihydro-precorrin 6 + NAD+ (R05812, EC 1.3.1.106). Catalysed by precorrin-6A/cobalt-precorrin-6A reductase: ACM0P6_10415.
(10) Cobalt-dihydro-precorrin 6 => Cobalt-precorrin 7. Cobalt-dihydro-precorrin 6 + S-Adenosyl-L-methionine <=> Cobalt-precorrin 7 + S-Adenosyl-L-homocysteine + CO2 (R07774, EC 2.1.1.196). Catalysed by precorrin-6B C5,15-methyltransferase / cobalt-precorrin-6B C5,C15-methyltransferase: cbiE (ACM0P6_10410).
(11) Cobalt-precorrin 7 => Cobalt-precorrin 8. Cobalt-precorrin 7 + S-Adenosyl-L-methionine <=> Cobalt-precorrin 8 + S-Adenosyl-L-homocysteine (R07775, EC 2.1.1.289). Catalysed by precorrin-6B C5,15-methyltransferase / cobalt-precorrin-6B C5,C15-methyltransferase: cbiE.
(12) Cobalt-precorrin 8 <=> Cobyrinate (R05814, EC 5.4.99.60). Catalysed by precorrin-8X/cobalt-precorrin-8 methylmutase: ACM0P6_10430.
(13) Cobyrinate => Cob(II)yrinate a,c diamide. Cobyrinate + 2 L-Glutamine + 2 ATP + 2 H2O <=> Cob(II)yrinate a,c diamide + 2 L-Glutamate + 2 ADP + 2 Orthophosphate (R05815, EC 6.3.5.11). Catalysed by cobyrinic acid a,c-diamide synthase: ACM0P6_10390.

Cobalamin biosynthesis, aerobic, uroporphyrinogen III => precorrin 2 => cobyrinate a,c-diamide (module M00925, partly present)
(1) Uroporphyrinogen III => Precorrin 2. Reaction R03194 (cysG), as in step 1 of module M00924.
(2) Precorrin 2 => Precorrin 3A. S-Adenosyl-L-methionine + Precorrin 2 <=> S-Adenosyl-L-homocysteine + Precorrin 3A + H+ (R03948, EC 2.1.1.130). Catalysed by precorrin-2/cobalt-factor-2 C20-methyltransferase: ACM0P6_10425.
(3) Precorrin 3A => Precorrin 3B. Precorrin 3A + Oxygen + NADH + H+ <=> Precorrin 3B + NAD+ + H2O (R05217, EC 1.14.13.83). Catalysed by precorrin-3B synthase: cobG (ACM0P6_10435).
(4) Precorrin 3B => Precorrin 4. S-Adenosyl-L-methionine + Precorrin 3B <=> S-Adenosyl-L-homocysteine + Precorrin 4 (R05180, EC 2.1.1.131). Catalysed by precorrin-3B C17-methyltransferase / cobalt-factor III methyltransferase: cobJ.
(5) Precorrin 4 => Precorrin 5. S-Adenosyl-L-methionine + Precorrin 4 <=> S-Adenosyl-L-homocysteine + Precorrin 5 (R05181, EC 2.1.1.133). Catalysed by precorrin-4/cobalt-precorrin-4 C11-methyltransferase: cobM.
(6) Precorrin 5 => Precorrin 6X. Reaction R05219. No gene is listed for this step.
(7) Precorrin 6X => Precorrin 6Y. Precorrin 6Y + NADP+ <=> Precorrin 6X + NADPH + H+ (R05150, EC 1.3.1.54). Catalysed by precorrin-6A/cobalt-precorrin-6A reductase: ACM0P6_10415.
(8) Precorrin 6Y => Precorrin 8X. 2 S-Adenosyl-L-methionine + Precorrin 6Y <=> 2 S-Adenosyl-L-homocysteine + Precorrin 8X + CO2 (R05149, EC 2.1.1.132). Catalysed by precorrin-6B C5,15-methyltransferase / cobalt-precorrin-6B C5,C15-methyltransferase: cbiE.
(9) Precorrin 8X <=> Hydrogenobyrinate (R05177, EC 5.4.99.61). Catalysed by precorrin-8X/cobalt-precorrin-8 methylmutase: ACM0P6_10430.
(10) Hydrogenobyrinate => Hydrogenobyrinate a,c diamide. Hydrogenobyrinate + 2 L-Glutamine + 2 ATP + 2 H2O <=> Hydrogenobyrinate a,c diamide + 2 Orthophosphate + 2 L-Glutamate + 2 ADP (R05224, EC 6.3.5.9). Catalysed by cobyrinic acid a,c-diamide synthase: ACM0P6_10390.
(11) Hydrogenobyrinate a,c diamide => Cob(II)yrinate a,c diamide. Hydrogenobyrinate a,c diamide + Cobalt ion + ATP + H2O <=> Cob(II)yrinate a,c diamide + Orthophosphate + ADP + H+ (R05227, EC 6.6.1.2). Catalysed by cobaltochelatase CobN: cobN (ACM0P6_10440); cobaltochelatase CobS: cobS (ACM0P6_03255); cobaltochelatase CobT: ACM0P6_03250.

Heme biosynthesis, plants and bacteria, glutamate => heme (module M00121, partly present)
(1) L-Glutamate => L-Glutamyl-tRNA(Glu). tRNA(Glu) + L-Glutamate + ATP <=> L-Glutamyl-tRNA(Glu) + Diphosphate + AMP (R05578, EC 6.1.1.17). Catalysed by glutamyl-tRNA synthetase: gltX (ACM0P6_07155), gltX (ACM0P6_12490).
(2) L-Glutamyl-tRNA(Glu) => (S)-4-Amino-5-oxopentanoate. Reaction R04109. No gene is listed for this step.
(3) (S)-4-Amino-5-oxopentanoate => 5-Aminolevulinate. Reaction R02272. No gene is listed for this step.
(4) 5-Aminolevulinate => Porphobilinogen. 2 5-Aminolevulinate <=> Porphobilinogen + 2 H2O (R00036, EC 4.2.1.24). Catalysed by porphobilinogen synthase: hemB (ACM0P6_03375).
(5) Porphobilinogen => Hydroxymethylbilane. 4 Porphobilinogen + H2O <=> Hydroxymethylbilane + 4 Ammonia (R00084, EC 2.5.1.61). Catalysed by hydroxymethylbilane synthase: hemC (ACM0P6_13005).
(6) Hydroxymethylbilane => Uroporphyrinogen III. Hydroxymethylbilane <=> Uroporphyrinogen III + H2O (R03165, EC 4.2.1.75). Catalysed by uroporphyrinogen-III synthase: ACM0P6_13010.
(7) Uroporphyrinogen III => Coproporphyrinogen III. Uroporphyrinogen III <=> Coproporphyrinogen III + 4 CO2 (R03197, EC 4.1.1.37). Catalysed by uroporphyrinogen decarboxylase: hemE (ACM0P6_09575).
(8) Coproporphyrinogen III => Protoporphyrinogen IX. Coproporphyrinogen III + Oxygen <=> Protoporphyrinogen IX + 2 CO2 + 2 H2O (R03220, EC 1.3.3.3). Catalysed by coproporphyrinogen III oxidase: hemF (ACM0P6_13050). Alternatively: Coproporphyrinogen III + 2 S-Adenosyl-L-methionine <=> Protoporphyrinogen IX + 2 CO2 + 2 L-Methionine + 2 5'-Deoxyadenosine (R06895, EC 1.3.98.3). Catalysed by oxygen-independent coproporphyrinogen III oxidase: hemN (ACM0P6_09630).
(9) Protoporphyrinogen IX => Protoporphyrin. Protoporphyrinogen IX + 3 Acceptor <=> Protoporphyrin + 3 Reduced acceptor (R12605, EC 1.3.99.-). Catalysed by protoporphyrinogen IX oxidase: hemJ (ACM0P6_09565).
(10) Protoporphyrin => Heme. Protoporphyrin + Fe2+ <=> Heme + 2 H+ (R00310, EC 4.98.1.1). Catalysed by protoporphyrin/coproporphyrin ferrochelatase: hemH (ACM0P6_10025).

Further reactions
Coproporphyrin III => Fe-coproporphyrin III. Fe-coproporphyrin III + 2 H+ <=> Coproporphyrin III + Fe2+ (R11329, EC 4.99.1.9). Catalysed by protoporphyrin/coproporphyrin ferrochelatase: hemH.
Glycine => 5-Aminolevulinate. Succinyl-CoA + Glycine <=> 5-Aminolevulinate + CoA + CO2 (R00830, EC 2.3.1.37). Catalysed by 5-aminolevulinate synthase: hemA (ACM0P6_12125).
Sirohydrochlorin => Siroheme. Siroheme + 2 H+ <=> Fe2+ + Sirohydrochlorin (R02864, EC 4.99.1.4). Catalysed by uroporphyrin-III C-methyltransferase / precorrin-2 dehydrogenase / sirohydrochlorin ferrochelatase: cysG.
Cob(I)yrinate a,c diamide => Adenosyl cobyrinate a,c diamide. Cob(I)yrinate a,c diamide + ATP <=> Adenosyl cobyrinate a,c diamide + Triphosphate (R05220, EC 2.5.1.17). Catalysed by cob(I)alamin adenosyltransferase: ACM0P6_05570; cob(I)alamin adenosyltransferase: cobO.
Uroporphyrinogen I => Coproporphyrinogen I. Uroporphyrinogen I <=> Coproporphyrinogen I + 4 CO2 (R04972, EC 4.1.1.37). Catalysed by uroporphyrinogen decarboxylase: hemE.
Fe2+ => Fe3+. Oxygen + 4 Fe2+ + 4 H+ <=> 4 Fe3+ + 2 H2O (R00078, EC 1.16.3.1). Catalysed by bacterioferritin: bfr (ACM0P6_03125), ACM0P6_12170.
Heme => Heme O. Heme + H2O + trans,trans-Farnesyl diphosphate <=> Heme O + Diphosphate (R07411, EC 2.5.1.141). Catalysed by heme o synthase: ACM0P6_12930.
Heme O => Heme A. Heme O + H2O + 2 Acceptor <=> Heme A + 2 Reduced acceptor (R07412, EC 1.17.99.9). Catalysed by heme a synthase: ACM0P6_10035.
Cob(I)alamin => Cobamide coenzyme. ATP + Cob(I)alamin <=> Triphosphate + Cobamide coenzyme (R01492, EC 2.5.1.17). Catalysed by cob(I)alamin adenosyltransferase: ACM0P6_05570; cob(I)alamin adenosyltransferase: cobO.
Cobinamide => Adenosyl cobinamide. ATP + Cobinamide <=> Triphosphate + Adenosyl cobinamide (R07268, EC 2.5.1.17). Catalysed by cob(I)alamin adenosyltransferase: ACM0P6_05570; cob(I)alamin adenosyltransferase: cobO.

Modules complete in this genome
Cobalamin biosynthesis, cobyrinate a,c-diamide => cobalamin (M00122)
